Organism: Sphingomonas suaedae. Proteins placed by automatic annotation (unreviewed entries).

Sub-pathway: L-serine from 3-phospho-D-glycerate
Step 1 of 3: phosphoglycerate dehydrogenase (EC 1.1.1.95); 2-oxoglutarate reductase (EC 1.1.1.399). Genes: FPZ54_14235 (A0A518RHU9)
  (2R)-3-phosphoglycerate + NAD(+) = 3-phosphooxypyruvate + NADH + H(+) [RHEA:12641]
  (R)-2-hydroxyglutarate + NAD(+) = 2-oxoglutarate + NADH + H(+) [RHEA:49612]
Step 2 of 3: phosphoserine transaminase (EC 2.6.1.52). Genes: FPZ54_14230 (A0A518RHV0)
  O-phospho-L-serine + 2-oxoglutarate = 3-phosphooxypyruvate + L-glutamate [RHEA:14329]

Pathway: L-serine biosynthesis (amino-acid biosynthesis) in Sphingomonas suaedae.
